Lipids in Algoriphagus aquimarinus DSM 23399
Subsystem of EMBL GEMs Algoriphagus aquimarinus DSM 23399, a genome-scale metabolic model of Algoriphagus aquimarinus DSM 23399. It holds 6 reactions and 6 genes.
The model file names no subsystems; reactions are grouped by the subsystem or pathway that their identifiers have in BiGG, VMH, KEGG or MetaCyc, so a group may be only a fragment of its pathway.

1. Acetyl CoA C acyltransferase  decanoyl CoA, EC 2.3.1.16
   Acetyl-CoA + Decanoyl CoA ⇌ 3-Oxododecanoyl-CoA + CoA  (cytosol)
   Genes: WP_092894374.1

2. Acetyl CoA C acyltransferase  dodecanoyl CoA
   Acetyl-CoA + Dodecanoyl CoA n C120CoA ⇌ 3-Oxotetradecanoyl-CoA + CoA  (cytosol)
   Genes: WP_092894374.1

3. Acyl CoA dehydrogenase  2 methylbutnoyl CoA, EC 1.3.99.2
   O2 + 2 2-Methylbutanoyl-CoA → 2 H2O + 2 Trans-2-Methylbut-2-enoyl-CoA  (cytosol)
   Genes: WP_092894142.1 or WP_092894373.1 or WP_092897871.1

4. Acyl CoA dehydrogenase  decanoyl CoA, EC 1.1.1, 1.3.99.3
   NAD+ + Decanoyl CoA ⇌ Trans-Dec-2-enoyl-CoA + H+ + NADH  (cytosol)
   Genes: WP_092894142.1 or WP_092894559.1

5. Acyl CoA dehydrogenase  dodecanoyl CoA
   NAD+ + Dodecanoyl CoA n C120CoA ⇌ H+ + NADH + Trans Dodec 2 enoyl CoA  (cytosol)
   Genes: WP_092894142.1 or WP_092894559.1

6. 3 hydroxyacyl CoA dehydrogenase
   NAD+ + 3-Hydroxy-2-methylpropanoate → H+ + NADH + S Methylmalonate semialdehyde  (cytosol)
   Genes: WP_092894375.1